Organism: Gordonia sihwensis NBRC 108236. Proteins placed by automatic annotation (unreviewed entries).

Sub-pathway: pyridoxine 5'-phosphate from D-erythrose 4-phosphate
Step 3 of 5: phosphoserine transaminase (EC 2.6.1.52). Genes: serC (GSI01S_02_00280, L7LEQ5)
  O-phospho-L-serine + 2-oxoglutarate = 3-phosphooxypyruvate + L-glutamate [RHEA:14329]
  4-(phosphooxy)-L-threonine + 2-oxoglutarate = (R)-3-hydroxy-2-oxo-4-phosphooxybutanoate + L-glutamate [RHEA:16573]

Pathway: pyridoxine 5'-phosphate biosynthesis (cofactor biosynthesis) in Gordonia sihwensis NBRC 108236.
